# Quorum sensing - Caulobacter flavus
KEGG pathway cfh02024
Organism: Caulobacter flavus (Prokaryotes > Bacteria > Alphaproteobacteria > Caulobacter)
Derived from the reference map by orthology, which does not show that the pathway is active here.
Class: Cellular Processes > Cellular community - prokaryotes

Quorum sensing (QS) is a regulatory system that allows bacteria to share information about cell density and adjust gene expression accordingly. All QS bacteria produce and release chemical signal molecules called autoinducers (AIs) that increase in concentration as a function of cell density. The most commonly studied AIs belong to one of the following three categories: acylated homoserine lactones, also referred to as AI-1, used by Gram-negative bacteria; peptide signals, used by Gram-positive bacteria; and AI-2, used by both Gram-negative and Gram-positive bacteria. QS can be divided into at least 4 steps: production of AIs by the bacterial cell; release of AIs, either actively or passively, into the surrounding environment; recognition of AIs by specific receptors; and leading to changes in gene regulation once they exceed a threshold concentration. The processes controlled by QS include virulence, competence, conjugation, antibiotic production, motility, sporulation, and biofilm formation.

Interactions and regulation (reference wiring, genes placed by orthology):
  C1707_22520 [crp] induces expression of C1707_06825 [zur].

Genes:
  C1707_18440: RNA chaperone Hfq [K03666]
  trpE (C1707_18600): anthranilate synthase component I [K01657; EC 4.1.3.27]
  C1707_18615: aminodeoxychorismate/anthranilate synthase component II [K01658; EC 4.1.3.27]
  C1707_20830: 3-deoxy-7-phosphoheptulonate synthase class II [K01626; EC 2.5.1.54]
  C1707_23310: 3-deoxy-7-phosphoheptulonate synthase [K01626; EC 2.5.1.54]
  C1707_25440: DNA-binding response regulator [K07667]
  C1707_25605: N-acyl-L-homoserine lactone synthetase [K18096; EC 2.3.1.228, 2.3.1.229, 2.3.1.-]
  trbB (C1707_08175): P-type conjugative transfer ATPase TrbB [K20527; EC 7.4.2.8]
  trbB (C1707_15425): P-type conjugative transfer ATPase TrbB [K20527; EC 7.4.2.8]
  trbB (C1707_19405): P-type conjugative transfer ATPase TrbB [K20527; EC 7.4.2.8]
  trbB (C1707_20925): P-type conjugative transfer ATPase TrbB [K20527; EC 7.4.2.8]
  C1707_08180: conjugal transfer protein TrbC [K20528]
  C1707_15430: conjugal transfer protein TrbC [K20528]
  C1707_19410: conjugal transfer protein TrbC [K20528]
  C1707_20920: conjugal transfer protein TrbC [K20528]
  C1707_08185: conjugal transfer protein [K20529]
  C1707_15435: conjugal transfer protein [K20529]
  C1707_19415: conjugal transfer protein [K20529]
  C1707_20915: conjugal transfer protein [K20529]
  C1707_08190: conjugal transfer protein TrbE [K20530; EC 7.4.2.8]
  C1707_15440: conjugal transfer protein TrbE [K20530; EC 7.4.2.8]
  C1707_19420: conjugal transfer protein TrbE [K20530; EC 7.4.2.8]
  C1707_20910: conjugal transfer protein TrbE [K20530; EC 7.4.2.8]
  trbJ (C1707_08195): P-type conjugative transfer protein TrbJ [K20266]
  trbJ (C1707_15445): P-type conjugative transfer protein TrbJ [K20266]
  trbJ (C1707_19425): P-type conjugative transfer protein TrbJ [K20266]
  trbJ (C1707_20905): P-type conjugative transfer protein TrbJ [K20266]
  trbL (C1707_08205): P-type conjugative transfer protein TrbL [K07344]
  trbL (C1707_15455): P-type conjugative transfer protein TrbL [K07344]
  trbL (C1707_19435): P-type conjugative transfer protein TrbL [K07344]
  trbL (C1707_20895): P-type conjugative transfer protein TrbL [K07344]
  C1707_08210: conjugal transfer protein TrbF [K20531]
  C1707_15460: conjugal transfer protein TrbF [K20531]
  C1707_19440: conjugal transfer protein TrbF [K20531]
  C1707_20890: conjugal transfer protein TrbF [K20531]
  trbG (C1707_08215): P-type conjugative transfer protein TrbG [K20532]
  trbG (C1707_15465): P-type conjugative transfer protein TrbG [K20532]
  trbG (C1707_19445): P-type conjugative transfer protein TrbG [K20532]
  trbG (C1707_20885): P-type conjugative transfer protein TrbG [K20532]
  C1707_08220: conjugal transfer protein TraI [K20533]
  C1707_15470: conjugal transfer protein TrbI [K20533]
  C1707_19450: conjugal transfer protein TraI [K20533]
  C1707_20880: conjugal transfer protein TrbI [K20533]
  C1707_16090: ethanolamine utilization protein EutN [K01999]
  C1707_16085: branched-chain amino acid ABC transporter permease [K01997]
  C1707_16080: ABC transporter [K01995, K01996, K01998]
  C1707_18110: long-chain fatty acid--CoA ligase [K01897; EC 6.2.1.3]
  C1707_22520: transcriptional regulator [K10914]
  C1707_06825: Fur family transcriptional regulator [K09823]
  C1707_15825: hypothetical protein [K01218; EC 3.2.1.78]
  ribD (C1707_21750): bifunctional diaminohydroxyphosphoribosylaminopyrimidine deaminase/5-amino-6-(5-phosphoribosylamino)uracil reductase RibD [K11752; EC 3.5.4.26, 1.1.1.193]
  C1707_01300: transporter [K18139]
  C1707_11655: RND transporter [K18139]
  C1707_14865: multidrug transporter [K18139]
  C1707_17995: RND transporter [K18139]
  C1707_24825: RND transporter [K18139]
  C1707_02805: membrane protein insertase YidC [K03217]
  secE (C1707_24320): preprotein translocase subunit SecE [K03073]
  secG (C1707_18580): preprotein translocase subunit SecG [K03075]
  C1707_13690: preprotein translocase subunit SecY [K03076]
  yajC (C1707_20175): preprotein translocase subunit YajC [K03210]
  C1707_10225: preprotein translocase subunit SecA [K03070; EC 7.4.2.8]
  C1707_05720: signal recognition particle-docking protein FtsY [K03110]
  C1707_06040: protein-export chaperone SecB [K03071]
  C1707_05540: signal recognition particle protein [K03106; EC 3.6.5.4]
  C1707_00795: phospholipase C, phosphocholine-specific [K01114; EC 3.1.4.3]

Compounds on the reference map, across all species:
Oxygen; Orthophosphate; Sulfate; Succinate semialdehyde; 4-Aminobutanoate; L-Noradrenaline; L-Adrenaline; L-Fucose; N-Butyryl-L-homoserine lactone; N-(3-Oxooctanoyl)homoserine lactone; N-Heptanoylhomoserine lactone; N-(3-Hydroxy-7-cis-tetradecenoyl)homoserine lactone; 2-Heptyl-3-hydroxy-quinolone; AI-2; 3',5'-Cyclic diGMP; CAI-1; N-Acyl-L-homoserine lactone; cis-11-Methyl-2-dodecenoic acid; 2-Heptyl-4(1H)-quinolone; N-(4-Coumaroyl)-L-homoserine lactone; (4S)-4-Hydroxy-5-phosphooxypentane-2,3-dione; N-(3-Hydroxybutanoyl)-L-homoserine lactone; N-Hexanoyl-L-homoserine lactone; N-(3-Oxohexanoyl)-L-homoserine lactone; N-Octanoyl-L-homoserine lactone; N-3-Hydroxyoctanoyl-L-homoserine lactone; N-3-Oxo-dodecanoyl-L-homoserine lactone; cis-2-Dodecenoic acid; AIP-1; CSP; CSP; Blp; SHP2; SHP3; cCF10; iCF10; cAD1; iAD1; ComX pheromone; PhrA pentapeptide; PhrC pentapeptide; PhrE pentapeptide; PhrF pentapeptide; PhrG pentapeptide; PhrH pentapeptide; PhrK pentapeptide; NprX peptide; PapR peptide; AIP-2; AIP-3; AIP-4; AgrD peptide; AgrD1 peptide; GBAP; R-THMF

Related pathways:
  Flagellar assembly
